Sphingolipid metabolism - Cercocebus atys (sooty mangabey)
KEGG pathway caty00600
Organism: Cercocebus atys (sooty mangabey) (Eukaryotes > Animals > Mammals > Primates)
Genes are placed on KEGG's reference pathway by orthology. The organism may not use every step.
Class: Metabolism > Lipid metabolism

Sphingosine biosynthesis (module M00099, complete in this genome):
1) Palmitoyl-CoA => 3-Dehydrosphinganine. Palmitoyl-CoA + L-Serine <=> 3-Dehydrosphinganine + CoA + CO2 (R01281, EC 2.3.1.50). Catalysed by serine palmitoyltransferase: SPTLC1 (105578733), SPTLC3 (105582072), SPTLC2 (105590905).
2) 3-Dehydrosphinganine => Sphinganine. Sphinganine + NADP+ <=> 3-Dehydrosphinganine + NADPH + H+ (R02978, EC 1.1.1.102). Catalysed by 3-dehydrosphinganine reductase: KDSR (105590007).
3) Sphinganine => Dihydroceramide. Acyl-CoA + Sphinganine <=> CoA + Dihydroceramide (R06517, EC 2.3.1.291, 2.3.1.297, 2.3.1.298, 2.3.1.299). Catalysed by sphingoid base N-stearoyltransferase: CERS1 (105571322); sphingoid base N-palmitoyltransferase: 105576085, CERS6 (105580163), CERS5 (105580356); very-long-chain ceramide synthase: CERS4 (105589123), CERS2 (105590207); very-long-chain ceramide synthase / ultra-long-chain ceramide synthase: CERS3 (105593986).
4) Dihydroceramide => N-Acylsphingosine. Dihydroceramide + 2 Ferrocytochrome b5 + Oxygen + 2 H+ <=> N-Acylsphingosine + 2 Ferricytochrome b5 + 2 H2O (R06519, EC 1.14.19.17). Catalysed by sphingolipid 4-desaturase/C4-monooxygenase: DEGS1 (105576957), DEGS2 (105596688).
5) N-Acylsphingosine => Sphingosine. N-Acylsphingosine + H2O <=> Fatty acid + Sphingosine (R01494, EC 3.5.1.23). Catalysed by alkaline ceramidase: ACER2 (105584299), ACER1 (105591853); acid ceramidase: ASAH1 (105601404); neutral ceramidase: ASAH2 (105587184).

Lactosylceramide biosynthesis (module M00066, complete in this genome):
1) N-Acylsphingosine => Glucosylceramide. UDP-glucose + N-Acylsphingosine <=> UDP + Glucosylceramide (R01497, EC 2.4.1.80). Catalysed by ceramide glucosyltransferase: UGCG (105601255).
2) Glucosylceramide => Lactosylceramide. Glucosylceramide + UDP-alpha-D-galactose <=> Lactosylceramide + UDP (R03354, EC 2.4.1.274). Catalysed by beta-1,4-galactosyltransferase 6: B4GALT6 (105592613); beta-1,4-galactosyltransferase 5: B4GALT5 (105585404).

Sphingosine degradation (module M00100, complete in this genome):
1) Sphingosine => Sphingosine 1-phosphate. Sphingosine + ATP <=> Sphingosine 1-phosphate + ADP (R01926, EC 2.7.1.91). Catalysed by sphingosine kinase: SPHK1 (105577691), SPHK2 (105595245).
2) Sphingosine 1-phosphate => Ethanolamine phosphate. Sphingosine 1-phosphate <=> Ethanolamine phosphate + Hexadecenal (R06516, EC 4.1.2.27). Catalysed by sphinganine-1-phosphate aldolase: SGPL1 (105597461).

Sulfoglycolipids biosynthesis, ceramide/1-alkyl-2-acylglycerol => sulfatide/seminolipid (module M00067, complete in this genome):
1) N-Acylsphingosine => Galactosylceramide. UDP-alpha-D-galactose + N-Acylsphingosine <=> UDP + Galactosylceramide (R01500, EC 2.4.1.47). Catalysed by ceramide galactosyltransferase: UGT8 (105571468).
2) Galactosylceramide => Sulfatide. 3'-Phosphoadenylyl sulfate + Galactosylceramide <=> Adenosine 3',5'-bisphosphate + Sulfatide (R04017, EC 2.8.2.11). Catalysed by galactosylceramide sulfotransferase: GAL3ST1 (105575727).
3) New starting compound: 1-Alkyl-2-acylglycerol => Galactosyl-1-alkyl-2-acylglycerol. 1-Alkyl-2-acylglycerol + UDP-alpha-D-galactose <=> Galactosyl-1-alkyl-2-acylglycerol + UDP (R10804, EC 2.4.1.47). Catalysed by ceramide galactosyltransferase: UGT8.
4) Galactosyl-1-alkyl-2-acylglycerol => Seminolipid. 3'-Phosphoadenylyl sulfate + Galactosyl-1-alkyl-2-acylglycerol <=> Adenosine 3',5'-bisphosphate + Seminolipid (R10805, EC 2.8.2.11). Catalysed by galactosylceramide sulfotransferase: GAL3ST1.

Further reactions:
  Dihydroceramide => Sphinganine. Dihydroceramide + H2O <=> Fatty acid + Sphinganine (R06518, EC 3.5.1.23). Catalysed by dihydroceramidase: ACER3 (105578708); acid ceramidase: ASAH1; neutral ceramidase: ASAH2.
  Sphinganine => Sphinganine 1-phosphate. ATP + Sphinganine <=> ADP + Sphinganine 1-phosphate (R02976, EC 2.7.1.91). Catalysed by sphingosine kinase: SPHK1, SPHK2.
  Sphinganine 1-phosphate => Ethanolamine phosphate. Sphinganine 1-phosphate <=> Ethanolamine phosphate + Hexadecanal (R02464, EC 4.1.2.27). Catalysed by sphinganine-1-phosphate aldolase: SGPL1.
  Sphinganine 1-phosphate => Sphinganine. Sphinganine 1-phosphate + H2O <=> Sphinganine + Orthophosphate (R06520, EC 3.1.3.4). Catalysed by phospholipid phosphatase: PLPP2 (105591665), PLPP3 (105595985), PLPP1 (105597707); sphingosine-1-phosphate phosphatase 1: SGPP1 (105582818); sphingosine-1-phosphate phosphotase 2: SGPP2 (105587000).
  Phytoceramide => Phytosphingosine. Phytoceramide + H2O <=> Fatty acid + Phytosphingosine (R06528, EC 3.5.1.23). Catalysed by acid ceramidase: ASAH1; neutral ceramidase: ASAH2.
  N-Acylsphingosine => Ceramide 1-phosphate. ATP + N-Acylsphingosine <=> ADP + Ceramide 1-phosphate (R01495, EC 2.7.1.138). Catalysed by ceramide kinase: CERK (105586910).
  Ceramide 1-phosphate => N-Acylsphingosine. Ceramide 1-phosphate + H2O <=> N-Acylsphingosine + Orthophosphate (R06522, EC 3.1.3.4). Catalysed by phospholipid phosphatase: PLPP2, PLPP3, PLPP1; sphingosine-1-phosphate phosphatase 1: SGPP1; sphingosine-1-phosphate phosphotase 2: SGPP2.
  Galactosylceramide => N-Acylsphingosine. Galactosylceramide + H2O <=> D-Galactose + N-Acylsphingosine (R03617, EC 3.2.1.46). Catalysed by galactosylceramidase: GALC (105596538).
  Sphingomyelin => N-Acylsphingosine. Sphingomyelin + H2O <=> N-Acylsphingosine + Choline phosphate (R02541, EC 3.1.4.12). Catalysed by sphingomyelin phosphodiesterase: SMPD1 (105575054); sphingomyelin phosphodiesterase 2: SMPD2 (105581356); sphingomyelin phosphodiesterase 3: SMPD3 (105582814); sphingomyelin phosphodiesterase 4: 105571681, SMPD4 (105574112); ectonucleotide pyrophosphatase/phosphodiesterase family member 7: 105572224, ENPP7 (105577632).
  N-Acylsphingosine <=> Sphingomyelin. N-Acylsphingosine + Phosphatidylcholine <=> Sphingomyelin + 1,2-Diacyl-sn-glycerol (R08969, EC 2.7.8.27). Catalysed by sphingomyelin synthase / ceramide phosphoethanolamine synthase / phosphatidylethanolamine phospholipase C: SGMS2 (105571409), SGMS1 (105587181).
  N-Acylsphingosine => Ceramide phosphoethanolamine. Phosphatidylethanolamine + N-Acylsphingosine <=> Ceramide phosphoethanolamine + 1,2-Diacyl-sn-glycerol (R13541, EC 2.7.8.48). Catalysed by sphingomyelin synthase / ceramide phosphoethanolamine synthase / phosphatidylethanolamine phospholipase C: SGMS2, SGMS1; ceramide phosphoethanolamine synthase / phosphatidylethanolamine phospholipase C: SAMD8 (105597359).
  Digalactosylceramide => Galactosylceramide. Digalactosylceramide + H2O <=> Galactosylceramide + D-Galactose (R04019, EC 3.2.1.22). Catalysed by alpha-galactosidase: GLA (105592033).
  Sulfatide => Galactosylceramide. Sulfatide + H2O <=> Galactosylceramide + Sulfate (R04856, EC 3.1.6.8). Catalysed by arylsulfatase A: ARSA (105586859).
  Digalactosylceramide => Digalactosylceramide sulfate. 3'-Phosphoadenylyl sulfate + Digalactosylceramide <=> Adenosine 3',5'-bisphosphate + Digalactosylceramide sulfate (R05105, EC 2.8.2.11). Catalysed by galactosylceramide sulfotransferase: GAL3ST1.
  Sphingosine => N-Acylsphingosine. Acyl-CoA + Sphingosine <=> CoA + N-Acylsphingosine (R01496, EC 2.3.1.291, 2.3.1.297, 2.3.1.298, 2.3.1.299). Catalysed by sphingoid base N-stearoyltransferase: CERS1; sphingoid base N-palmitoyltransferase: 105576085, CERS6, CERS5; very-long-chain ceramide synthase: CERS4, CERS2; very-long-chain ceramide synthase / ultra-long-chain ceramide synthase: CERS3.
  Sphingosine => Psychosine. UDP-alpha-D-galactose + Sphingosine <=> UDP + Psychosine (R01928, EC 2.4.1.47). Catalysed by ceramide galactosyltransferase: UGT8.
  Psychosine => Sphingosine. Psychosine + H2O <=> D-Galactose + Sphingosine (R13179, EC 3.2.1.46). Catalysed by galactosylceramidase: GALC.
  Glucosylceramide => N-Acylsphingosine. Glucosylceramide + H2O <=> D-Glucose + N-Acylsphingosine (R01498, EC 3.2.1.45). Catalysed by glucosylceramidase: GBA1 (105593528); non-lysosomal glucosylceramidase: GBA2 (105598129).
  Lactosylceramide => Glucosylceramide. Lactosylceramide + H2O <=> Glucosylceramide + D-Galactose (R03355, EC 3.2.1.23). Catalysed by beta-galactosidase: GLB1 (105575247).
  Lactosylceramide => Lactosylceramide sulfate. 3'-Phosphoadenylyl sulfate + Lactosylceramide <=> Adenosine 3',5'-bisphosphate + Lactosylceramide sulfate (R12960, EC 2.8.2.11). Catalysed by galactosylceramide sulfotransferase: GAL3ST1.
  Lactosylceramide sulfate => Lactosylceramide. Lactosylceramide sulfate + H2O <=> Lactosylceramide + Sulfate (R12961, EC 3.1.6.8). Catalysed by arylsulfatase A: ARSA.
  Lactosylceramide sulfate => Gangliotriaosylceramide-II3 sulfate. UDP-N-acetyl-D-galactosamine + Lactosylceramide sulfate <=> UDP + Gangliotriaosylceramide-II3 sulfate (R12962, EC 2.4.1.92). Catalysed by (N-Acetylneuraminyl)-galactosylglucosylceramide N-acetylgalactosaminyltransferase: B4GALNT1 (105587249).
  Gangliotriaosylceramide-II3 sulfate => Lactosylceramide sulfate. Gangliotriaosylceramide-II3 sulfate + H2O <=> Lactosylceramide sulfate + N-Acetyl-D-galactosamine (R12963, EC 3.2.1.52). Catalysed by hexosaminidase: HEXB (105599209), HEXA (105600931).
  Sphingosine 1-phosphate => Sphingosine. Sphingosine 1-phosphate + H2O <=> Sphingosine + Orthophosphate (R06521, EC 3.1.3.4). Catalysed by phospholipid phosphatase: PLPP2, PLPP3, PLPP1; sphingosine-1-phosphate phosphatase 1: SGPP1; sphingosine-1-phosphate phosphotase 2: SGPP2.
  GM4 => Galactosylceramide. Galactosylceramide + N-Acetylneuraminate <=> GM4 + H2O (R04018, EC 3.2.1.18). Catalysed by sialidase-1: NEU1 (105573429); sialidase-2/3/4: NEU4 (105577193), NEU3 (105578742), NEU2 (105591638).
  Globoside => alpha-D-Galactosyl-(1->4)-beta-D-galactosyl-(1->4)-beta-D-glucosyl-(1<->1)-ceramide. alpha-D-Galactosyl-(1->4)-beta-D-galactosyl-(1->4)-beta-D-glucosyl-(1<->1)-ceramide + N-Acetyl-D-galactosamine <=> Globoside + H2O (R04184, EC 3.2.1.52). Catalysed by hexosaminidase: HEXB, HEXA.
  alpha-D-Galactosyl-(1->4)-beta-D-galactosyl-(1->4)-beta-D-glucosyl-(1<->1)-ceramide => Lactosylceramide. alpha-D-Galactosyl-(1->4)-beta-D-galactosyl-(1->4)-beta-D-glucosyl-(1<->1)-ceramide + H2O <=> D-Galactose + Lactosylceramide (R03618, EC 3.2.1.22). Catalysed by alpha-galactosidase: GLA.
  D-Galactosyl-N-acetyl-D-galactosaminyl-(N-acetylneuraminyl)-D-galactosyl-D-glucosylceramide => N-Acetyl-D-galactosaminyl-(N-acetylneuraminyl)-D-galactosyl-D-glucosylceramide. D-Galactosyl-N-acetyl-D-galactosaminyl-(N-acetylneuraminyl)-D-galactosyl-D-glucosylceramide + H2O <=> N-Acetyl-D-galactosaminyl-(N-acetylneuraminyl)-D-galactosyl-D-glucosylceramide + D-Galactose (R04633, EC 3.2.1.23). Catalysed by beta-galactosidase: GLB1.
  N-Acetyl-D-galactosaminyl-(N-acetylneuraminyl)-D-galactosyl-D-glucosylceramide => GM3. N-Acetyl-D-galactosaminyl-(N-acetylneuraminyl)-D-galactosyl-D-glucosylceramide + H2O <=> GM3 + N-Acetyl-D-galactosamine (R04586, EC 3.2.1.52). Catalysed by hexosaminidase: HEXB, HEXA.
  GM3 => Lactosylceramide. Lactosylceramide + N-Acetylneuraminate <=> GM3 + H2O (R03491, EC 3.2.1.18). Catalysed by sialidase-1: NEU1; sialidase-2/3/4: NEU4, NEU3, NEU2.
  GA1 => GA2. GA1 + H2O <=> GA2 + D-Galactose (R05112, EC 3.2.1.23). Catalysed by beta-galactosidase: GLB1.
  GA2 => Lactosylceramide. GA2 + H2O <=> Lactosylceramide + N-Acetyl-D-galactosamine (R03492, EC 3.2.1.52). Catalysed by hexosaminidase: HEXB, HEXA.
  D-Glucosylsphingosine => Sphingosine. D-Glucosylsphingosine + H2O <=> D-Glucose + Sphingosine (R13178, EC 3.2.1.45). Catalysed by glucosylceramidase: GBA1; non-lysosomal glucosylceramidase: GBA2.

Other genes on the map:
  PSAPL1 (105585439): saposin [K12382]
  PSAP (105597288): saposin [K12382]
  105574413: ganglioside GM2 activator [K12383]
  GM2A (105589904): ganglioside GM2 activator [K12383]

Modules complete in this genome:
  Lactosylceramide biosynthesis (M00066)
  Sphingosine biosynthesis (M00099)
  Sphingosine degradation (M00100)
  Sulfoglycolipids biosynthesis, ceramide/1-alkyl-2-acylglycerol => sulfatide/seminolipid (M00067)
  Ceramide biosynthesis (M00094)
